Organism: Phtheirospermum japonicum. Proteins placed by automatic annotation (unreviewed entries).

Sub-pathway: iminoaspartate from L-aspartate (oxidase route)
Step 1 of 1: L-aspartate oxidase (EC 1.4.3.16). Genes: PHJA_002138900 (A0A830CQT9)
  L-aspartate + O2 = iminosuccinate + H2O2 [RHEA:25876]

Sub-pathway: nicotinate D-ribonucleotide from nicotinate
Step 1 of 1: nicotinate phosphoribosyltransferase (EC 6.3.4.21). Genes: PHJA_000038400 (A0A830B121), PHJA_000212700 (A0A830B7Q2), PHJA_000965900 (A0A830BQ84), PHJA_001580400 (A0A830C5I5), PHJA_002756200 (A0A830DJH8)
  5-phospho-alpha-D-ribose 1-diphosphate + nicotinate + ATP + H2O = nicotinate beta-D-ribonucleotide + ADP + phosphate + diphosphate [RHEA:36163]

Sub-pathway: quinolinate from iminoaspartate
Step 1 of 1: quinolinate synthase (EC 2.5.1.72). Genes: PHJA_002879400 (A0A830D9J6)
  iminosuccinate + dihydroxyacetone phosphate = quinolinate + phosphate + 2 H2O + H(+) [RHEA:25888]

Sub-pathway: nicotinate D-ribonucleotide from quinolinate
Step 1 of 1: nicotinate-nucleotide diphosphorylase (carboxylating) (EC 2.4.2.19). Genes: PHJA_002600300 (A0A830D8K7)
  nicotinate beta-D-ribonucleotide + CO2 + diphosphate = quinolinate + 5-phospho-alpha-D-ribose 1-diphosphate + 2 H(+) [RHEA:12733]

Sub-pathway: deamido-NAD(+) from nicotinate D-ribonucleotide
Step 1 of 1: nicotinate-nucleotide adenylyltransferase (EC 2.7.7.18); nicotinamide-nucleotide adenylyltransferase (EC 2.7.7.1). Genes: PHJA_001510500 (A0A830CH43)
  nicotinate beta-D-ribonucleotide + ATP + H(+) = deamido-NAD(+) + diphosphate [RHEA:22860]
  beta-nicotinamide D-ribonucleotide + ATP + H(+) = diphosphate + NAD(+) [RHEA:21360]

Sub-pathway: NAD(+) from deamido-NAD(+) (L-Gln route)
Step 1 of 1: NAD(+) synthase (glutamine-hydrolyzing) (EC 6.3.5.1). Genes: PHJA_001076400 (A0A830BNY2)
  deamido-NAD(+) + L-glutamine + ATP + H2O = L-glutamate + AMP + diphosphate + NAD(+) + H(+) [RHEA:24384]

Pathway: NAD(+) biosynthesis (cofactor biosynthesis) in Phtheirospermum japonicum.
